Organism: Tichowtungia aerotolerans S-5007, genome GCF_009905215.1 (Other_Bacteria); 5 of 8 orthologous groups of one pathway present.

- Zwf, Glucose-6-phosphate dehydrogenase (COG0364; EC 1.1.1.49): GT409_RS15340 (WP_160629926.1, 499 aa)
  D-glucose 6-phosphate + NADP(+) = 6-phospho-D-glucono-1,5-lactone + NADPH + H(+)
- Pgl, 6-phosphogluconolactonase (COG0363; EC 3.1.1.31): GT409_RS06510 (WP_160628122.1, 262 aa)
  6-phospho-D-glucono-1,5-lactone + H2O = 6-phospho-D-gluconate + H(+)
- Gnd, 6-phosphogluconate dehydrogenase (COG0362; EC 1.1.1.44): GT409_RS05165 (WP_160627598.1, 483 aa)
  6-phospho-D-gluconate + NADP(+) = D-ribulose 5-phosphate + CO2 + NADPH
- Rpe, Ribulose-5-phosphate 3-epimerase (COG0036; EC 5.1.3.1): GT409_RS13680 (WP_160629620.1, 224 aa)
  D-ribulose 5-phosphate = D-xylulose 5-phosphate
- TktA, Transketolase (COG0021; EC 2.2.1.1): GT409_RS14425 (WP_160629759.1, 662 aa)
  D-sedoheptulose 7-phosphate + D-glyceraldehyde 3-phosphate = aldehydo-D-ribose 5-phosphate + D-xylulose 5-phosphate
Not found in this genome: RpiA (COG0120), RpiB (COG0698), TalB (COG0176)

Pathway or system: Pentose phosphate pathway.
